Ubiquinone and other terpenoid-quinone biosynthesis - Micromonospora halotolerans
KEGG pathway mhaw00130
Organism: Micromonospora halotolerans (Prokaryotes > Bacteria > Actinomycetota > Micromonospora)
The steps and any description are KEGG's general ones. This genome's genes are matched to them by orthology.
Class: Metabolism > Metabolism of cofactors and vitamins

Menaquinone biosynthesis, futalosine pathway (module M00930, complete in this genome):
Step 1: Chorismate => 3-[(1-Carboxyvinyl)oxy]benzoate. Chorismate <=> 3-[(1-Carboxyvinyl)oxy]benzoate + H2O (R10666, EC 4.2.1.151). Catalysed by chorismate dehydratase: RMN56_09805.
Step 2: 3-[(1-Carboxyvinyl)oxy]benzoate => 6-Amino-6-deoxyfutalosine. S-Adenosyl-L-methionine + 3-[(1-Carboxyvinyl)oxy]benzoate + H2O <=> 6-Amino-6-deoxyfutalosine + L-Methionine + HCO3- (R10667, EC 2.5.1.120). Catalysed by aminodeoxyfutalosine synthase: mqnE (RMN56_09905).
Step 3: 6-Amino-6-deoxyfutalosine => Futalosine. 6-Amino-6-deoxyfutalosine + H2O <=> Futalosine + Ammonia (R10695, EC 3.5.4.40). Catalysed by aminodeoxyfutalosine deaminase: RMN56_00830.
Step 4: Futalosine => Dehypoxanthine futalosine. Futalosine + H2O <=> Dehypoxanthine futalosine + Hypoxanthine (R08587, EC 3.2.2.26). Catalysed by futalosine hydrolase: RMN56_09065.
Step 5: Dehypoxanthine futalosine => Cyclic dehypoxanthine futalosine. Dehypoxanthine futalosine + S-Adenosyl-L-methionine <=> Cyclic dehypoxanthine futalosine + 5'-Deoxyadenosine + L-Methionine (R08588, EC 1.21.98.1). Catalysed by cyclic dehypoxanthinyl futalosine synthase: mqnC (RMN56_09750).
Step 6: Cyclic dehypoxanthine futalosine => 1,4-Dihydroxy-6-naphthoate. Cyclic dehypoxanthine futalosine <=> 1,4-Dihydroxy-6-naphthoate + Glycerone (R08589, EC 4.1.99.29). Catalysed by 5,8-dihydroxy-2-naphthoate synthase: RMN56_09075.

Ubiquinone biosynthesis, prokaryotes, chorismate (+ polyprenyl-PP) => ubiquinol (module M00117, partly present):
Step 1: Chorismate <=> 4-Hydroxybenzoate. Reaction R01302. No gene is listed for this step.
Step 2: 4-Hydroxybenzoate + all-trans-Polyprenyl diphosphate => 4-Hydroxy-3-polyprenylbenzoate. all-trans-Polyprenyl diphosphate + 4-Hydroxybenzoate <=> 4-Hydroxy-3-polyprenylbenzoate + Diphosphate (R05000, EC 2.5.1.39). Catalysed by 4-hydroxybenzoate polyprenyltransferase: mqnP (RMN56_09960).
Step 3: 4-Hydroxy-3-polyprenylbenzoate => 2-Polyprenylphenol. 2-Polyprenylphenol + CO2 <=> 4-Hydroxy-3-polyprenylbenzoate (R04985, EC 4.1.1.98). Catalysed by 4-hydroxy-3-polyprenylbenzoate decarboxylase: RMN56_09965; flavin prenyltransferase: RMN56_09950.
Step 4: 2-Polyprenylphenol => 2-Polyprenyl-6-hydroxyphenol. Reaction R08768. No gene is listed for this step.
Step 5: 2-Polyprenyl-6-hydroxyphenol => 2-Polyprenyl-6-methoxyphenol. 2-Polyprenyl-6-hydroxyphenol + S-Adenosyl-L-methionine <=> 2-Polyprenyl-6-methoxyphenol + S-Adenosyl-L-homocysteine (R08769, EC 2.1.1.222). Catalysed by 2-polyprenyl-6-hydroxyphenyl methylase / 3-demethylubiquinone-9 3-methyltransferase: RMN56_13505.
Step 6: 2-Polyprenyl-6-methoxyphenol => 2-Methoxy-6-all-trans-polyprenyl-1,4-benzoquinol. Reaction R12658. No gene is listed for this step.
Step 7: 2-Methoxy-6-all-trans-polyprenyl-1,4-benzoquinol => 5-Methoxy-2-methyl-3-(all-trans-polyprenyl)benzene-1,4-diol. S-Adenosyl-L-methionine + 2-Methoxy-6-all-trans-polyprenyl-1,4-benzoquinol <=> S-Adenosyl-L-homocysteine + 5-Methoxy-2-methyl-3-(all-trans-polyprenyl)benzene-1,4-diol (R09737, EC 2.1.1.201). Catalysed by demethylmenaquinone methyltransferase / 2-methoxy-6-polyprenyl-1,4-benzoquinol methylase: RMN56_09740.
Step 8: 5-Methoxy-2-methyl-3-(all-trans-polyprenyl)benzene-1,4-diol => 3-Demethylubiquinol. Reaction R12067. No gene is listed for this step.
Step 9: 3-Demethylubiquinol => Ubiquinol. S-Adenosyl-L-methionine + 3-Demethylubiquinol <=> S-Adenosyl-L-homocysteine + Ubiquinol (R12657, EC 2.1.1.64). Catalysed by 2-polyprenyl-6-hydroxyphenyl methylase / 3-demethylubiquinone-9 3-methyltransferase: RMN56_13505.

Further reactions:
- 1,4-Dihydroxy-2-naphthoyl-CoA => 1,4-Dihydroxy-2-naphthoate. 1,4-Dihydroxy-2-naphthoyl-CoA + H2O <=> 1,4-Dihydroxy-2-naphthoate + CoA (R07262, EC 3.1.2.28). Catalysed by 1,4-dihydroxy-2-naphthoyl-CoA hydrolase: RMN56_00020.
- Demethylmenaquinol => Menaquinol. Demethylmenaquinol + S-Adenosyl-L-methionine <=> Menaquinol + S-Adenosyl-L-homocysteine (R09736, EC 2.1.1.163). Catalysed by demethylmenaquinone methyltransferase / 2-methoxy-6-polyprenyl-1,4-benzoquinol methylase: RMN56_09740.
- Phylloquinone => Phylloquinol. Phylloquinone + NADH + H+ <=> Phylloquinol + NAD+ (R03816, EC 1.6.5.2). Catalysed by NAD(P)H dehydrogenase (quinone): wrbA (RMN56_27930), wrbA (RMN56_22480); NAD(P)H dehydrogenase (quinone): RMN56_08480.
- Menaquinone => Menaquinol. Menaquinone + H+ + NADH <=> Menaquinol + NAD+ (R02964, EC 1.6.5.2). Catalysed by NAD(P)H dehydrogenase (quinone): wrbA; NAD(P)H dehydrogenase (quinone): RMN56_08480.
- 3-(4-Hydroxyphenyl)pyruvate => Homogentisate. 3-(4-Hydroxyphenyl)pyruvate + Oxygen <=> Homogentisate + CO2 (R02521, EC 1.13.11.27). Catalysed by 4-hydroxyphenylpyruvate dioxygenase: hppD (RMN56_13605).
- 2-Polyprenyl-6-methoxy-1,4-benzoquinone + S-Adenosyl-L-methionine <=> 2-Polyprenyl-3-methyl-6-methoxy-1,4-benzoquinone + S-Adenosyl-L-homocysteine (R08774). Catalysed by demethylmenaquinone methyltransferase / 2-methoxy-6-polyprenyl-1,4-benzoquinol methylase: RMN56_09740.

Modules complete in this genome:
- Menaquinone biosynthesis, futalosine pathway (M00930)
